Pathway: Mycolic acid biosynthesis - Blastomonas sp. RAC04
KEGG pathway blas00074
Organism: Blastomonas sp. RAC04 (Prokaryotes > Bacteria > Alphaproteobacteria > Blastomonas)
Projected from a reference pathway through KEGG orthologs, so not all of it need apply to this organism.
Class: Metabolism > Lipid metabolism

## Reactions
* Malonyl-CoA + Acyl-carrier protein => Malonyl-[acyl-carrier protein]. Malonyl-CoA + Acyl-carrier protein <=> CoA + Malonyl-[acyl-carrier protein] (R01626, EC 2.3.1.39). Catalysed by [acyl-carrier-protein] S-malonyltransferase: fabD (BSY18_297).
* Apo-[acyl-carrier protein] => Acyl-carrier protein. CoA + Apo-[acyl-carrier protein] <=> Adenosine 3',5'-bisphosphate + Acyl-carrier protein (R01625, EC 2.7.8.7). Catalysed by holo-[acyl-carrier protein] synthase: acpS (BSY18_518).

## Other genes on the map
* BSY18_2087: phosphopantetheine attachment site family protein [K02078]
* acpP (BSY18_299): acyl carrier protein [K02078]
* BSY18_86: phosphopantetheine attachment site family protein [K02078]
